rubber biosynthesis

Organism: Oryza sativa japonica
Source: OryzaCyc PMN 17 (computationally predicted pathway/genome database)

Reactions in order:
1. (2E,6E)-farnesyl pyrophosphate + isopentenyl pyrophosphate => 2-cis,6-trans,10-trans-geranylgeranyl pyrophosphate + pyrophosphate (EC 2.5.1; RXN0-5180)
   enzyme: enzyme, encoded by Os03g0197000, Os02g0197700
2. isopentenyl pyrophosphate + rubber => rubber + pyrophosphate (EC 2.5.1.20; RXN-9137)
   enzyme: rubber cis-polyprenylcistransferase, encoded by Os03g0197000, Os02g0197700

Genes (2): Os03g0197000, Os02g0197700

Identifier: PWY-5815
Pathway class: Polyterpenoid Biosynthesis
Linked pathways: (2E,6E)-farnesyl pyrophosphate -> trans, trans-farnesyl pyrophosphate biosynthesis
References: PMID 17545224, 22504822, 15010614, 14622254, 25017153, 27790974, 30858856, 30755179

Summary:
Supporting evidence for this pathway in Oryza sativa Japonica Group: This pathway is on the list of Accept-If-Predicted Pathways (AIPP) generated for the COMET project, which includes pathways that are present widely throughout the plant kingdom. The AIPP list contains pathways that are automatically accepted if they are predicted for any plant species database. However, AIPP pathways are not automatically imported into databases if they are not predicted by the Pathologic program. Summary from MetaCyc: Natural rubber is an important raw material in an enormous number of products. The backbone of natural rubber comprises a (cis)-1,4-polyisoprene with two or three trans-isoprene units at the ω-terminus, formed by the sequential condensation of isopentenyl pyrophosphate (isopentenyl pyrophosphate, IPP) units in cis configuration onto a short all-trans prenyl diphosphate. It is very similar in structure to dolichols, but the chain length is much longer (C>1500). Natural rubber is produced from latex - a material that makes up the cytoplasmic content of the latecifers or latex vessels of Hevea brasiliensis (the Brazilian rubber tree) [PMID 17545224]. Although over 2000 plant species capable of producing rubber have been identified, only a few synthesize the high molecular weight rubber that is required for the production of high quality rubber products, and natural rubber is currently produced commercially only from Hevea brasiliensis. Potential alternative sources are the Russian rubber-producing dandelion (Taraxacum kok-saghyz), which was cultivated in the former Soviet Union during World War II to satisfy the demand for natural rubber [PMID 22504822], and guayule (Parthenium argentatum), a xerophytic perennial shrub that produces high quality natural rubber and is endemic to the Chihuahuan desert [PMID 29116401, 33513965]. Rubber biosynthesis is carried out by EC 2.5.1.20. The enzyme is localized at the surface of cytosolic vesicles known as rubber particles, and biosynthesis is initiated through the binding of an allylic pyrophosphate primer, such as (2E,6E)-farnesyl pyrophosphate [PMID 14622254, 18799172]. The source of IPP are the isoprenoid pathways (see mevalonate pathway I (eukaryotes and bacteria) and methylerythritol phosphate pathway I). Although conventionally the cytoplasmic mevalonate pathway was considered to be the source of IPP for the biosynthesis of rubber, some studies suggest that the plastidic methylerythritol phosphate pathway may provide an alternative means of generating IPP for rubber synthesis [PMID 15010614]. In 2003 two cDNAs encoding cis-prenyltransferases, sharing 88% of the predicted amino acid sequence of their products, were isolated from Hevea brasiliensis and named G-54973 and G-54976 [PMID 14622254]. Expression of G-54973 is restricted to the latex, while that of G-54976 has been observed in various tissues [PMID 25017153]. Upon addition of fresh rubber particles from Hevea brasiliensis, purified recombinant G-54976 was shown to catalyze isopentenyl pyrophosphate incorporation and form a rubber polymer of 3,00015,000 isoprene units [PMID 14622254]. The activity of G-54973 was demonstrated only in 2016, when it was discovered that activity requires formation of a complex with two other proteins - a rubber elongation factor (G-54974), and the HRT1-REF bridging protein (G-54975). G-54975 appears to act as a bridge, bringing the other two components together. Activity of the complex was demonstrated by using a cell-free translation-coupled system with detergent-washed rubber particles. This system enabled de novo synthesis of natural rubber in vitro, providing the first direct evidence that G-54973 participates in rubber biosynthesis [PMID 27790974]. Rubber biosynthesis by Parthenium argentatum (guayule) The desire to reduce the environmental cost of rubber production, the need for pesticides for growing clonal Hevea brasiliensis plantations in non-native environments, and increasing labor costs for Hevea rubber production motivate efforts to use alternative crops for rubber production. Guayule has major advantages over Hevea since it can be cultivated broadly across temperate and arid climates and it produces high molecular weight natural rubber suitable for use in the manufacture of tires. In addition, harvesting of biomass and rubber extraction are easily mechanized. The one significant disadvantage of guayule is the fact that rubber is produced only under cold temperature in the winter months. Four guayule genes - three cis-prenyltransferases (CPs) and one CPT-binding protein that can form complexes with any of the CPTs, have been identified in guayule, and one of the CPTs was shown to be predominantly expressed in stem and induced by cold-stress, suggesting involvement in rubber biosynthesis [PMID 30858856]. Transcriptome analysis of rubber biosynthesis in guayule has identified several new enzymes potentially involved in the biosynthesis of rubber as well as transcription factors specifically expressed in rubber-producing tissues [PMID 30755179]. However, as of 2022 the pathway for rubber biosynthesis in guayule is not fully understood.
